fructan biosynthesis

Organism: Sorghum bicolor
Source: SorghumCyc 1.0.1 (computationally predicted pathway/genome database)

Identifier: PWY-822
Pathway class: Sugars
Expected taxonomic range: Embryophyta
Evidence: computational

Reaction steps:
1. sucrose + sucrose => 1-kestotriose + β-D-glucose (EC 2.4.1.99; RXN-1781)
   enzyme: beta-fructofuranosidase, insoluble isoenzyme 1 precursor, putative, expressed, encoded by Sb03g047060.1 (SB03G047060.1), Sb01g008910.1 (SB01G008910.1), Sb0067s002010.1 (SB0067S002010.1), Sb0067s002110.1 (SB0067S002110.1), Sb0067s002130.1 (SB0067S002130.1), Sb0067s002240.1 (SB0067S002240.1), Sb06g023760.1 (SB06G023760.1), Sb06g031910.1 (SB06G031910.1), Sb06g031920.1 (SB06G031920.1), Sb06g031930.1 (SB06G031930.1), Sb04g000620.1 (SB04G000620.1), Sb04g021810.1 (SB04G021810.1), Sb04g021810.2 (SB04G021810.2), Sb04g021810.3 (SB04G021810.3)
2. 1-kestotriose + sucrose => 6G-kestotriose + sucrose (EC 2.4.1.-; RXN-1802)
   no enzyme is linked to this step in the database
3. 1-kestotriose + 1-kestotriose => 1,1-kestotetraose + sucrose (EC 2.4.1.100; RXN-1801)
   no enzyme is linked to this step in the database
   follows step 1
4. sucrose + sucrose => 6-kestotriose + β-D-glucose (EC 2.4.1.10; RXN-1803)
   no enzyme is linked to this step in the database
5. 1-kestotriose + sucrose => 1,6-kestotetraose + β-D-glucose (EC 2.4.1.10; RXN-1804)
   no enzyme is linked to this step in the database

Genes (14): Sb03g047060.1, Sb01g008910.1, Sb0067s002010.1, Sb0067s002110.1, Sb0067s002130.1, Sb0067s002240.1, Sb06g023760.1, Sb06g031910.1, Sb06g031920.1, Sb06g031930.1, Sb04g000620.1, Sb04g021810.1, Sb04g021810.2, Sb04g021810.3
